Protoporphyrin-IX biosynthesis in Mycobacterium celatum

Class: Porphyrin-containing compound metabolism. Proteins placed by automatic annotation (unreviewed entries).

Sub-pathway: 5-aminolevulinate from L-glutamyl-tRNA(Glu)
Step 1 of 2: glutamyl-tRNA reductase (EC 1.2.1.70). Genes: hemA (AWB95_16875, A0A1X1RMU1)
  (S)-4-amino-5-oxopentanoate + tRNA(Glu) + NADP(+) = L-glutamyl-tRNA(Glu) + NADPH + H(+) [RHEA:12344]
Step 2 of 2: glutamate-1-semialdehyde 2,1-aminomutase (EC 5.4.3.8). Genes: hemL (AWB95_16795, A0A1X1RMN9)
  (S)-4-amino-5-oxopentanoate = 5-aminolevulinate [RHEA:14265]

Sub-pathway: coproporphyrinogen-III from 5-aminolevulinate
Step 1 of 4: porphobilinogen synthase (EC 4.2.1.24). Genes: AWB95_16860 (A0A1X1RMQ5)
  2 5-aminolevulinate = porphobilinogen + 2 H2O + H(+) [RHEA:24064]
Step 4 of 4: uroporphyrinogen decarboxylase (EC 4.1.1.37). Genes: hemE (AWB95_21025, A0A1X1RJX1)
  uroporphyrinogen III + 4 H(+) = coproporphyrinogen III + 4 CO2 [RHEA:19865]
